Organism: Pseudomonas graminis. Proteins placed by automatic annotation (unreviewed entries).

Member: apolipoprotein N-acyltransferase (EC 2.3.1.269). Genes: lnt (FX982_00924, A0A6M8MS64)
  N-terminal S-1,2-diacyl-sn-glyceryl-L-cysteinyl-[lipoprotein] + a glycerophospholipid = N-acyl-S-1,2-diacyl-sn-glyceryl-L-cysteinyl-[lipoprotein] + a 2-acyl-sn-glycero-3-phospholipid + H(+) [RHEA:48228]

Pathway: lipoprotein biosynthesis (N-acyl transfer) (protein modification) in Pseudomonas graminis.
